Cyclin-dependent kinase 4/6 inhibitors in breast cancer
Pan troglodytes pathway, WikiPathways WP5497
This pathway was inferred from Homo sapiens pathway WP5497.gpml (WP5497_r142315) with a 83.0% conversion rate.
Classified as: drug pathway; breast cancer pathway; breast cancer; antineoplastic drug pathway

"Signaling pathways associated with tumorigenesis and combined treatments that alleviate drug resistance. Pharmaceutical CDK4/6 inhibitors palbociclib, ribociclib, and abemaciclib directly inhibit CDK4/6 activity. Moreover, the upstream mitogenic forces, including the canonical RAS-RAF-MEK-ERK pathway, heightened activity of the HER2-PI3K-AKT-mTOR axis, increase the cyclin D1 levels, activating CDK4/6 and promoting cellular progression to the S phase. Because of this foundation, PI3K, mTOR and MEK inhibitors induce synergistic anti-proliferative and pro-apoptotic effects, which lead to more durable cell cycle arrest and a delay to the onset of resistance. The Aromatase Inhibitors (AI), which inhibit the transformation of androgen into estradiol, thereby suppress breast cancer cell growth. Selective estrogen receptor modulator (SERM) and selective estrogen receptor downregulator (SERD) can affect estrogen receptors to produce the same inhibitory effect on tumor cells. ALT can keep p27 in a non-phosphorylated state, which is a stable form, and reduce both CDK2 and CDK4 activity. BMP4 and Fangchinoline can upregulate p21. Fangchinoline not only increases the level of CKIs (p21 and p27), but also inhibits cyclin D1/D3/E and CDK2/4/6. The ALT, BMP4 and Fangchinoline are still under preclinical study. In addition, clinical studies on the combination of CDK4/6 inhibitors with anti-HER2 therapy and immunotherapy are under way."  Source: Figure F2 in https://www.ncbi.nlm.nih.gov/pmc/articles/PMC6775706.  Derived from https://pfocr.wikipathways.org/figures/PMC6775706__jcav10p5504g002.html.

Steps of the pathway (the order is not curated; it follows the arrows of the diagram):
1. (Trastuzumab, Pertuzumab, Trastuzumab emtansine) inhibits (ERBB2, EGFR)
2. (ERBB2, EGFR) leads to Class 1 catalytic; Class 1 regulatory; Class 2; Class 3 (PIK3CA, PIK3CB, PIK3CG, PIK3CD, PIK3R1, PIK3R2, PIK3R3, PIK3R4, PIK3R5, PIK3R6, PIK3C2A, PIK3C2B, PIK3C2G)
3. Class 1 catalytic; Class 1 regulatory; Class 2; Class 3 (PIK3CA, PIK3CB, PIK3CG, PIK3CD, PIK3R1, PIK3R2, PIK3R3, PIK3R4, PIK3R5, PIK3R6, PIK3C2A, PIK3C2B, PIK3C2G) leads to (AKT1, AKT2, AKT3)
4. (AKT1, AKT2, AKT3) leads to MTOR:RPTOR complex
5. MTOR:RPTOR complex leads to CDK6:CCND1 complex
6. MTOR:RPTOR complex leads to CCND1:CDK4 complex
7. Growth factors binds (ERBB2, EGFR)
8. (ERBB2, EGFR) leads to (KRAS, HRAS, NRAS)
9. (KRAS, HRAS, NRAS) leads to RAF1
10. RAF1 leads to (MAP2K1, MAP2K2, MAP2K3, MAP2K4, MAP2K5, MAP2K6, MAP2K7)
11. INS binds IGF1R
12. IGF1R binds IRS1
13. IRS1 leads to Class 1 catalytic; Class 1 regulatory; Class 2; Class 3 (PIK3CA, PIK3CB, PIK3CG, PIK3CD, PIK3R1, PIK3R2, PIK3R3, PIK3R4, PIK3R5, PIK3R6, PIK3C2A, PIK3C2B, PIK3C2G)
14. (Lapatinib, Neratinib) inhibits (ERBB2, EGFR)
15. PI3Ki inhibits Class 1 catalytic; Class 1 regulatory; Class 2; Class 3 (PIK3CA, PIK3CB, PIK3CG, PIK3CD, PIK3R1, PIK3R2, PIK3R3, PIK3R4, PIK3R5, PIK3R6, PIK3C2A, PIK3C2B, PIK3C2G)
16. MEKi inhibits (MAP2K1, MAP2K2, MAP2K3, MAP2K4, MAP2K5, MAP2K6, MAP2K7)
17. Androgen leads to Estradiol (catalysed by CYP19A1)
18. Estradiol leads to Estradiol
19. (Letrozole, Anastrozole, Exemestane) inhibits CYP19A1
20. (MAPK1, MAPK3) leads to CDK6:CCND1 complex
21. (MAPK1, MAPK3) leads to CCND1:CDK4 complex
22. Everolimus inhibits MTOR:RPTOR complex
23. ESR1 binds Estradiol
24. ESR1 leads to CDK6:CCND1 complex
25. ESR1 leads to CCND1:CDK4 complex
26. (Tamoxifen, Toremifene) inhibits Estradiol
27. (Palbociclib, Ribociclib, Abemaciclib) inhibits CDK6:CCND1 complex
28. (Palbociclib, Ribociclib, Abemaciclib) inhibits CCND1:CDK4 complex
29. Fulvestrant inhibits Estradiol
30. BMP4 leads to CDKN1A
31. CDKN1A inhibits CDK6:CCND1 complex
32. CDKN1A inhibits CCND1:CDK4 complex
33. ALT leads to CDKN1B
34. CDKN1B inhibits CDK6:CCND1 complex
35. CDKN1B inhibits CCND1:CDK4 complex
36. CDKN1B inhibits CCNE1:CDK2 complex
37. Fangchinoline inhibits CDK6:CCND1 complex
38. Fangchinoline inhibits CCND1:CDK4 complex
39. Fangchinoline leads to CDKN1A
40. Fangchinoline inhibits CCNE1:CDK2 complex

Gene products (44): KRAS, HRAS, NRAS, RAF1, MAP2K1, MAP2K2, MAP2K4, MAP2K5, MAP2K6, MAP2K7, MAPK1, MAPK3, PIK3CA, PIK3CB, PIK3CG, PIK3CD, PIK3R1, PIK3R2, PIK3R3, PIK3R4, PIK3R5, PIK3R6, PIK3C2A, PIK3C2B, PIK3C2G, AKT1, AKT2, AKT3, ERBB2, EGFR, IGF1R, CCND1, CDK4, CDK6, CCNE1, CDK2, CDKN1A, CDKN1B, MTOR, RPTOR, IRS1, CYP19A1, ESR1, INS

Small molecules: Trastuzumab (DrugBank DB00072), Pertuzumab (DrugBank DB06366), Trastuzumab emtansine (DrugBank DB05773), Letrozole (DrugBank DB01006), Anastrozole (DrugBank DB01217), Exemestane (DrugBank DB00990), Tamoxifen (DrugBank DB00675), Fulvestrant (DrugBank DB00947), BMP4, Fangchinoline (CHEBI:132893), ALT, MEKi (DrugBank DBCAT005740), Palbociclib (DrugBank DB09073), Ribociclib (DrugBank DB11730), Abemaciclib (DrugBank DB12001), PI3Ki (DrugBank DBCAT005750), Everolimus (DrugBank DB01590), Lapatinib (DrugBank DB01259), Androgen (CHEBI:50113), Neratinib (DrugBank DB11828), Estradiol (CHEBI:23965), Growth factors, Toremifene (DrugBank DB00539)

Diagram labels: Anti-HER2 therapy; Tyrosine kinase inhibitors (TKIs); PI3K; RAS; MEK; Aromatase inhibitors (AIs); AKT; mTORC1; ERK; mTORi; CDK4/6 inhibitors; Selective estrogen receptor modulator (SERM); Selective estrogen receptor degrader (SERD)
Notes on components:
- IGF1R: "IGFR" originally
- CCND1: "Cyclin D1" originally
- CDKN1A: "p21" originally
- CDKN1B: "nonphorphorylated p27" originally. Also in original caption: "Fangchinoline not only increases the level of CKIs (p21 and p27)".
- Trastuzumab emtansine: "T-DM1" originally
- CYP19A1: "p21" originally
- ESR1: "p21" originally
- INS: "Insulin" originally
References:
- Niu Y et al. (2019) Cyclin-Dependent Kinases 4/6 Inhibitors in Breast Cancer: Current Status, Resistance, and Combination Strategies. J Cancer. PMID 31632494